# Teichoic acid biosynthesis - Staphylococcus simulans
KEGG pathway ssif00552
Organism: Staphylococcus simulans (Prokaryotes > Bacteria > Bacilli > Staphylococcus)
Derived from the reference map by orthology, which does not show that the pathway is active here.
Class: Metabolism > Glycan biosynthesis and metabolism

Reactions:
- di-trans,poly-cis-Undecaprenyl diphosphate => di-trans,poly-cis-Undecaprenyl phosphate. di-trans,poly-cis-Undecaprenyl diphosphate + H2O <=> di-trans,poly-cis-Undecaprenyl phosphate + Orthophosphate (R05627, EC 3.6.1.27). Catalysed by undecaprenyl-diphosphatase: AL483_08190.
- UDP-N-acetyl-D-glucosamine + di-trans,poly-cis-Undecaprenyl phosphate => beta-GlcNAc-P-undecaprenol. UDP-N-acetyl-D-glucosamine + di-trans,poly-cis-Undecaprenyl phosphate <=> UDP + beta-GlcNAc-P-undecaprenol (R12808). Catalysed by lipoteichoic acid polyisoprenyl-phosphate beta-N-acetylglucosaminyltransferase: AL483_11870.
- beta-GlcNAc-P-undecaprenol + Polyglycerolphosphate lipoteichoic acid => (DAG)1 (Glc)2 (GlcNAc)1 (Gro)2 (*)1 (P)2. n beta-GlcNAc-P-undecaprenol + Polyglycerolphosphate lipoteichoic acid <=> n di-trans,poly-cis-Undecaprenyl phosphate + G13185 (R12811). Catalysed by lipoteichoic acid glycosylation protein: AL483_05575, AL483_11135.
- D-Alanine + (DAG)1 (Glc)2 (GlcNAc)1 (Gro)2 (*)1 (P)2 => (Ala)1 (DAG)1 (Glc)2 (GlcNAc)1 (Gro)2 (*)1 (P)2. ATP + D-Alanine + G13185 <=> AMP + Diphosphate + G13186 (R12812, EC 6.1.1.13). Catalysed by D-alanine--poly(phosphoribitol) ligase subunit 1: dltA (AL483_07295); membrane protein involved in D-alanine export: dltB (AL483_07290); D-alanine transfer protein: dltD (AL483_07280); D-alanine--poly(phosphoribitol) ligase subunit 2: AL483_07285.
- D-Alanine + (DAG)1 (Gal)2 (Glc)1 (Gro)2 (*)1 (P)2 => (Ala)1 (DAG)1 (Gal)2 (Glc)1 (Gro)2 (*)1 (P)2. ATP + D-Alanine + G13192 <=> AMP + Diphosphate + G13193 (R12904, EC 6.1.1.13). Catalysed by D-alanine--poly(phosphoribitol) ligase subunit 1: dltA; membrane protein involved in D-alanine export: dltB; D-alanine transfer protein: dltD; D-alanine--poly(phosphoribitol) ligase subunit 2: AL483_07285.
- UDP-N-acetyl-D-glucosamine + di-trans,poly-cis-Undecaprenyl phosphate => N-Acetyl-alpha-D-glucosaminyl-diphospho-ditrans,octacis-undecaprenol. UDP-N-acetyl-D-glucosamine + di-trans,poly-cis-Undecaprenyl phosphate <=> N-Acetyl-alpha-D-glucosaminyl-diphospho-ditrans,octacis-undecaprenol + UMP (R12859, EC 2.7.8.33). Catalysed by UDP-GlcNAc:undecaprenyl-phosphate/decaprenyl-phosphate GlcNAc-1-phosphate transferase: AL483_07855.
- N-Acetyl-alpha-D-glucosaminyl-diphospho-ditrans,octacis-undecaprenol + UDP-N-acetyl-D-mannosamine => N-Acetyl-beta-D-mannosaminyl-(1->4)-N-acetyl-alpha-D-glucosaminyl-diphospho-ditrans,octacis-undecaprenol. UDP-N-acetyl-D-mannosamine + N-Acetyl-alpha-D-glucosaminyl-diphospho-ditrans,octacis-undecaprenol <=> N-Acetyl-beta-D-mannosaminyl-(1->4)-N-acetyl-alpha-D-glucosaminyl-diphospho-ditrans,octacis-undecaprenol + UDP (R06129, EC 2.4.1.187). Catalysed by N-acetylglucosaminyldiphosphoundecaprenol N-acetyl-beta-D-mannosaminyltransferase: AL483_08445.
- N-Acetyl-beta-D-mannosaminyl-(1->4)-N-acetyl-alpha-D-glucosaminyl-diphospho-ditrans,octacis-undecaprenol + CDP-glycerol => 4-O-[(2R)-1-Glycerophospho]-N-acetyl-beta-D-mannosaminyl-(1->4)-N-acetyl-alpha-D-glucosaminyl-diphospho-ditrans,octacis-undecaprenol. CDP-glycerol + N-Acetyl-beta-D-mannosaminyl-(1->4)-N-acetyl-alpha-D-glucosaminyl-diphospho-ditrans,octacis-undecaprenol <=> CMP + 4-O-[(2R)-1-Glycerophospho]-N-acetyl-beta-D-mannosaminyl-(1->4)-N-acetyl-alpha-D-glucosaminyl-diphospho-ditrans,octacis-undecaprenol (R12860, EC 2.7.8.44). Catalysed by teichoic acid glycerol-phosphate primase: AL483_08410.
- CDP-glycerol + 4-O-[(2R)-1-Glycerophospho]-N-acetyl-beta-D-mannosaminyl-(1->4)-N-acetyl-alpha-D-glucosaminyl-diphospho-ditrans,octacis-undecaprenol => PolyGroP-WTA. n CDP-glycerol + 4-O-[(2R)-1-Glycerophospho]-N-acetyl-beta-D-mannosaminyl-(1->4)-N-acetyl-alpha-D-glucosaminyl-diphospho-ditrans,octacis-undecaprenol <=> n CMP + PolyGroP-WTA (R12861, EC 2.7.8.12). Catalysed by CDP-glycerol glycerophosphotransferase: AL483_11845, AL483_12710.
- PolyGroP-WTA + UDP-D-glucose => alpha-Glycosylated WTA. n UDP-D-glucose + PolyGroP-WTA <=> n UDP + alpha-Glycosylated WTA (R12862, EC 2.4.1.52). Catalysed by poly(glycerol-phosphate) alpha-glucosyltransferase: AL483_11575.
- D-Alanine + alpha-Glycosylated WTA => (Ala)1 (Glc)1 (GlcNAc)1 (Gro)2 (ManNAc)1 (*)1 (P)2 (PP-Und)1. ATP + D-Alanine + alpha-Glycosylated WTA <=> AMP + Diphosphate + G13180 (R12863, EC 6.1.1.13). Catalysed by D-alanine--poly(phosphoribitol) ligase subunit 1: dltA; membrane protein involved in D-alanine export: dltB; D-alanine transfer protein: dltD; D-alanine--poly(phosphoribitol) ligase subunit 2: AL483_07285.
- D-Alanine + beta-Glycosylated WTA => (Ala)1 (Glc)1 (GlcNAc)1 (Gro)1 (ManNAc)1 (Rib-ol)2 (*)1 (P)3 (PP-Und)1. ATP + D-Alanine + beta-Glycosylated WTA <=> AMP + Diphosphate + G13171 (R12867, EC 6.1.1.13). Catalysed by D-alanine--poly(phosphoribitol) ligase subunit 1: dltA; membrane protein involved in D-alanine export: dltB; D-alanine transfer protein: dltD; D-alanine--poly(phosphoribitol) ligase subunit 2: AL483_07285.
- D-Alanine + alpha-O-GlcNAcylated WTA => (Ala)1 (GlcNAc)2 (Gro)2 (ManNAc)1 (Rib-ol)1 (*)1 (P)3 (PP-Und)1. ATP + D-Alanine + alpha-O-GlcNAcylated WTA <=> AMP + Diphosphate + G13175 (R12871, EC 6.1.1.13). Catalysed by D-alanine--poly(phosphoribitol) ligase subunit 1: dltA; membrane protein involved in D-alanine export: dltB; D-alanine transfer protein: dltD; D-alanine--poly(phosphoribitol) ligase subunit 2: AL483_07285.
- D-Alanine + beta-O-GlcNAcylated WTA => (Ala)1 (GlcNAc)2 (Gro)2 (ManNAc)1 (Rib-ol)1 (*)1 (P)3 (PP-Und)1. ATP + D-Alanine + beta-O-GlcNAcylated WTA <=> AMP + Diphosphate + G13177 (R12873, EC 6.1.1.13). Catalysed by D-alanine--poly(phosphoribitol) ligase subunit 1: dltA; membrane protein involved in D-alanine export: dltB; D-alanine transfer protein: dltD; D-alanine--poly(phosphoribitol) ligase subunit 2: AL483_07285.
- D-Alanine + (GlcNAc)2 (Gro)2 (ManNAc)1 (Rib-ol)1 (*)1 (P)3 (PP-Und)1 => (Ala)1 (GlcNAc)2 (Gro)2 (ManNAc)1 (Rib-ol)1 (*)1 (P)3 (PP-Und)1. ATP + D-Alanine + G13178 <=> AMP + Diphosphate + G13179 (R12875, EC 6.1.1.13). Catalysed by D-alanine--poly(phosphoribitol) ligase subunit 1: dltA; membrane protein involved in D-alanine export: dltB; D-alanine transfer protein: dltD; D-alanine--poly(phosphoribitol) ligase subunit 2: AL483_07285.
- UDP-2-acetamido-4-dehydro-2,6-dideoxyglucose => UDP-AATGal. UDP-2-acetamido-4-dehydro-2,6-dideoxyglucose + L-Glutamate <=> UDP-AATGal + 2-Oxoglutarate (R12906, EC 2.6.1.-). Catalysed by UDP-4-amino-4,6-dideoxy-N-acetyl-beta-L-altrosamine / UDP-2-acetamido-4-dehydro-2,6-dideoxyglucose transaminase: AL483_11525.
- UDP-D-glucose + 1,2-Diacyl-sn-glycerol => beta-Glc-DAG. UDP-D-glucose + 1,2-Diacyl-sn-glycerol <=> UDP + beta-Glc-DAG (R12898, EC 2.4.1.315). Catalysed by processive 1,2-diacylglycerol beta-glucosyltransferase: AL483_06885.
- UDP-D-glucose + beta-Glc-DAG => Glc2-DAG. UDP-D-glucose + beta-Glc-DAG <=> UDP + Glc2-DAG (R12899, EC 2.4.1.315). Catalysed by processive 1,2-diacylglycerol beta-glucosyltransferase: AL483_06885.
- Phosphatidylglycerol + Glc2-DAG => GroP-Glc2DAG. Phosphatidylglycerol + Glc2-DAG <=> 1,2-Diacyl-sn-glycerol + GroP-Glc2DAG (R12900, EC 2.7.8.20). Catalysed by lipoteichoic acid synthase: AL483_08000.
- Phosphatidylglycerol + GroP-Glc2DAG => Polyglycerolphosphate lipoteichoic acid. n Phosphatidylglycerol + GroP-Glc2DAG <=> n 1,2-Diacyl-sn-glycerol + Polyglycerolphosphate lipoteichoic acid (R12901). Catalysed by lipoteichoic acid synthase: AL483_08000.
- Phosphatidylglycerol + GroP-Gal-Glc-DAG => Polyglycerolphosphate lipoteichoic acid. n Phosphatidylglycerol + GroP-Gal-Glc-DAG <=> n 1,2-Diacyl-sn-glycerol + Polyglycerolphosphate lipoteichoic acid (R12813). Catalysed by lipoteichoic acid synthase: AL483_08000.

Other genes on the map:
- AL483_00775: LytR family transcriptional regulator [K01005; EC 2.7.8.-]
- AL483_04900: LytR family transcriptional regulator [K01005; EC 2.7.8.-]
- AL483_06635: LytR family transcriptional regulator [K01005; EC 2.7.8.-]
